One subsystem of Gut microbiome atlas model msp_0402, a genome-scale metabolic model of unclassified Lachnoclostridium (metagenomic species pangenome msp_0402): 9 reactions.
The model file names no subsystems; reactions are grouped by the subsystem or pathway that their identifiers have in BiGG, VMH, KEGG or MetaCyc, so a group may be only a fragment of its pathway.

- H+ + Oxalosuccinate -> CO2 + 2-Oxoglutarate in the cytosol. Oxalosuccinate:NADP+ oxidoreductase (decarboxylating) (EC 1.1.1.42), no gene assigned.
- CoA + 2-Oxoglutarate + 2 Oxidizedferredoxin -> CO2 + 2 H+ + Succinyl-CoA + 2 Reducedferredoxin in the cytosol. 2-oxoglutarate:ferredoxin oxidoreductase (decarboxylating) (EC 1.2.7.3), no gene assigned.
- ATP + Pyruvate + H2CO3 <-> ADP + Phosphate + Oxaloacetate + H+ in the cytosol. Pyruvate:carbon-dioxide ligase (ADP-forming) (EC 6.4.1.1), no gene assigned.
- H2O + Acetyl-CoA + Oxaloacetate -> CoA + H+ + Citrate in the cytosol. Citrate oxaloacetate-lyase ((pro-3S)-CH2COO- -> acetyl-CoA) (EC 2.3.3.1, 2.3.3.3, 4.1.3.7), no gene assigned.
- Citrate <-> H2O + cis-Aconitate in the cytosol. citrate hydro-lyase (EC 4.2.1.3, 4.2.1.4), no gene assigned.
- Isocitrate <-> H2O + cis-Aconitate in the cytosol. isocitrate hydro-lyase (EC 4.2.1.3), no gene assigned.
- L-Malate <-> H2O + Fumarate in the cytosol. (S)-Malate hydro-lyase (EC 4.2.1.2), no gene assigned.
- Succinate + Q <-> Fumarate + QH2 in the cytosol. Succinate:ubiquinone oxidoreductase (EC 1.3.5.1), no gene assigned.
- NADPH + H+ + Oxalosuccinate -> NADP + Isocitrate in the cytosol. Isocitrate:NADP+ oxidoreductase (decarboxylating) (EC 1.1.1.42), no gene assigned.

Subsystem: Citrate cycle (TCA cycle)